Cell wall biosynthesis in Bifidobacterium asteroides DSM 20089
Subsystem of AGORA2 Bifidobacterium asteroides DSM 20089, a genome-scale metabolic model of Bifidobacterium asteroides DSM 20089, version 2.01. It holds 47 reactions and 15 genes.

- N-Acetyl-beta-D-mannosaminyl-1,4-N-acetyl-D- glucosaminyldiphosphoundecaprenol + 45 CDPglycerol <=> 45 CMP + 45 H+ + Prenol-45n teichoic acid in the cytosol. CDP-glycerol polyglycerophosphate glycerophosphotransferase, no gene assigned.
- 45 D-alanine + 45 ATP + Prenol-45n teichoic acid => 45 AMP + 45 H2O + 45 Diphosphate + Prenol-45n teichoic acid-alanine substituted in the cytosol. D-alanine-polyphosphoribitol ligase, no gene assigned.
- Peptidoglycan polymer (n-1 subunits) + Prenol-45n teichoic acid-alanine substituted <=> glycerol teichoic acid (n=45), linked, D-ala substituted + Undecaprenyl phosphate in the cytosol. Teichoic acid D-alanine substituted export, encoded by unknown gene and (BA20089_RS03810 or BA20089_RS00605).
- UDP-N-acetyl-alpha-D-glucosamine(2-) + Undecaprenyl phosphate => UMP + Undecaprenyl diphospho N-acetyl-glucosamine in the cytosol. UDP-N-acetylglucosamine:undecaprenylphosphate N-acetylglucosamine -1-phosphate transferase (EC 2.7.8.33), encoded by BA20089_RS05435.
- H2O + 30 UDP-N-acetyl-D-galactosamine(2-) + 30 UDPglucose <=> minor teichoic acid (acetylgalactosamine glucose phosphate, n=30) + 30 UDP + 30 UMP in the cytosol. Minor teichoic acid synthesis (n=30), no gene assigned.
- UDP-N-acetylmuramoyl-L-alanyl-gamma-D-glutamyl-L-lysyl-D-alanyl-D-alanine + Undecaprenyl phosphate => Undecaprenyl-diphospho-N-acetylmuramoyl-L-alanyl-gamma-D-glutamyl-L-lysyl-D-alanyl-D-alanine + UMP in the cytosol. phospho-N-acetylmuramoyl-pentapeptide-transferase (gamma-glutamate) (EC 2.7.8.13), encoded by mraY [BA20089_RS01940].
- Undecaprenyl-diphospho-N-acetylmuramoyl-L-alanyl-gamma-D-glutamyl-L-lysyl-D-alanyl-D-alanine + UDP-N-acetyl-alpha-D-glucosamine(2-) => H+ + Undecaprenyl-diphospho-N-acetylmuramoyl-(N-acetylglucosamine)-L-alanyl-gamma-D-glutamyl-L-lysyl-D-alanyl-D-alanine + UDP in the cytosol. UDP-N-acetylglucosamine-N-acetylmuramyl-(pentapeptide)pyrophosphoryl-undecaprenol N-acetylglucosamine transferase (EC 2.4.1.227), encoded by BA20089_RS01955.
- ATP + Ammonium + Undecaprenyl-diphospho-N-acetylmuramoyl-(N-acetylglucosamine)-L-alanyl-gamma-D-glutamyl-L-lysyl-D-alanyl-D-alanine => ADP + H+ + phosphate + Undecaprenyl-diphospho-N-acetylmuramoyl-(N-acetylglucosamine)-L-alanyl-D-isoglutaminyl-L-lysyl-D-alanyl-D-alanine in the cytosol. glutamine synthetase (uaaGgla) (EC 6.3.1.2), encoded by glnA [BA20089_RS04615] or glnA [BA20089_RS01855].
- Undecaprenyl phosphate + UDP-N-acetylmuramoyl-L-alanyl-D-glutamyl-meso-2,6-diaminopimeloyl-D-alanyl-D-alanine => Undecaprenyl-diphospho-N-acetylmuramoyl-L-alanyl-D-glutamyl-meso-2,6-diaminopimeloyl-D-alanyl-D-alanine + UMP in the cytosol. phospho-N-acetylmuramoyl-pentapeptide-transferase (meso-2,6-diaminopimelate) (EC 2.7.8.13), encoded by mraY [BA20089_RS01940].
- UDP-N-acetyl-alpha-D-glucosamine(2-) + Undecaprenyl-diphospho-N-acetylmuramoyl-L-alanyl-D-glutamyl-meso-2,6-diaminopimeloyl-D-alanyl-D-alanine => H+ + Undecaprenyl-diphospho-N-acetylmuramoyl-(N-acetylglucosamine)-L-ala-D-glu-meso-2,6-diaminopimeloyl-D-ala-D-ala + UDP in the cytosol. UDP-N-acetylglucosamine-N-acetylmuramyl-(pentapeptide)pyrophosphoryl-undecaprenol N-acetylglucosamine transferase (EC 2.4.1.227), encoded by BA20089_RS01955.
- ATP + Ammonium + Undecaprenyl-diphospho-N-acetylmuramoyl-(N-acetylglucosamine)-L-ala-D-glu-meso-2,6-diaminopimeloyl-D-ala-D-ala => ADP + H+ + phosphate + Undecaprenyl-diphospho-N-acetylmuramoyl-(N-acetylglucosamine)-L-alanyl-D-glutaminyl-meso-2,6-diaminopimeloyl-D-alanyl-D-alanine in the cytosol. glutamine synthetase (uaagmda) (EC 6.3.1.2), encoded by glnA [BA20089_RS04615] or glnA [BA20089_RS01855].
- Peptidoglycan polymer (n-1 subunits) + H+ + Undecaprenyl-diphospho-N-acetylmuramoyl-(N-acetylglucosamine)-L-ala-D-glu-meso-2,6-diaminopimeloyl-D-ala-D-ala => Peptidoglycan polymer (n subunits) + CO2 + Undecaprenyl diphosphate in the cytosol. Peptidoglycan subunit synthesis, encoded by BA20089_RS07030 or BA20089_RS01250.
- H2O + Undecaprenyl diphosphate => H+ + phosphate + Undecaprenyl phosphate in the cytosol. undecaprenyl-diphosphatase (EC 3.6.1.27), encoded by BA20089_RS03325.
- Peptidoglycan polymer (n-1 subunits) + Prenol-45n teichoic acid-glucose substituted <=> glycerol teichoic acid (n=45), linked, glucose substituted + Undecaprenyl phosphate in the cytosol. Teichoic acid glucose substituted export, encoded by unknown gene and (BA20089_RS00605 or BA20089_RS03810).
- Peptidoglycan polymer (n-1 subunits) + Prenol-45n teichoic acid <=> glycerol teichoic acid (n=45), linked, unsubstituted + Undecaprenyl phosphate in the cytosol. Teichoic acid unsubstituted export, encoded by (BA20089_RS03810 or BA20089_RS00605) and unknown gene.
- Prenol-45n teichoic acid + 45 UDPglucose <=> 45 H+ + Prenol-45n teichoic acid-glucose substituted + 45 UDP in the cytosol. Polyglycerol-phosphate alpha-glucosyltransferase, no gene assigned.
- Acetyl-CoA + D-Glucosamine 1-phosphate => N-Acetyl-D-glucosamine 1-phosphate + CoA + H+ in the cytosol. glucosamine-1-phosphate N-acetyltransferase (EC 2.3.1.157), encoded by glmU [BA20089_RS02735] and glmU [BA20089_RS02735].
- ATP + Ammonium + Undecaprenyl-diphospho-N-acetylmuramoyl-(N-acetylglucosamine)-L-alanyl-D-glutamyl-L-lysyl-D-alanyl-D-alanine => ADP + H+ + phosphate + Undecaprenyl-diphospho-N-acetylmuramoyl-(N-acetylglucosamine)-L-alanyl-D-glutaminyl-L-lysyl-D-alanyl-D-alanine in the cytosol. glutamine synthetase (uaaAgld) (EC 6.3.1.2), encoded by glnA [BA20089_RS04615] or glnA [BA20089_RS01855].
- 1,2-Diisoheptadecanoyl-sn-glycerol + UDPglucose <=> H+ + Monoglucosyl-1,2 diisoheptadecanoylglycerol + UDP in the cytosol. isoheptadecanoyl-UDP-glucosyltransferase (monoglucosyl), no gene assigned.
- Monoglucosyl-1,2 diisoheptadecanoylglycerol + UDPglucose <=> Diglucosyl-1,2 diisoheptadecanoylglycerol + H+ + UDP in the cytosol. isoheptadecanoyl-UDP-glucosyltransferase (diglucosyl), no gene assigned.
- 24 CDPglycerol + Diglucosyl-1,2 diisoheptadecanoylglycerol <=> 24 CMP + 24 H+ + Isoheptadecanoyllipoteichoic acid (n=24), linked, unsubstituted in the cytosol. isoheptadecanoyl-lipoteichoic acid synthesis (n=24), linked, unsubstituted (EC 2.7.8.12), no gene assigned.
- Isoheptadecanoyllipoteichoic acid (n=24), linked, unsubstituted + 24 UDPglucose <=> 24 H+ + Isoheptadecanoyllipoteichoic acid (n=24), linked, glucose substituted + 24 UDP in the cytosol. Isoheptadecanoyl-lipoteichoic acid synthesis n=24 linked glucose substituted, no gene assigned.
- 24 D-alanine + 24 ATP + Isoheptadecanoyllipoteichoic acid (n=24), linked, unsubstituted => 24 AMP + 24 H2O + Isoheptadecanoyllipoteichoic acid (n=24), linked, D-alanine substituted + 24 Diphosphate in the cytosol. Isoheptadecanoyl-lipoteichoic acid synthesis n=24 unlinked D-alanine substituted, no gene assigned.
- Isoheptadecanoyllipoteichoic acid (n=24), linked, unsubstituted + 24 UDP-N-acetyl-alpha-D-glucosamine(2-) <=> 24 H+ + Isoheptadecanoyllipoteichoic acid (n=24), linked, N-acetyl-D-glucosamine + 24 UDP in the cytosol. isoheptadecanoyl-lipoteichoic acid synthesis (n=24), linked, N-acetylglucosamine substituted (EC 2.7.8.-), encoded by BA20089_RS05435.
- D-Glucosamine 1-phosphate <=> D-Glucosamine 6-phosphate in the cytosol. phosphoglucosamine mutase (EC 5.4.2.10), encoded by glmM [BA20089_RS01390].
- 1,2-Diacyl-sn-glycerol (dioctadecanoyl, n-C18:0) + UDPglucose => H+ + Monoglucosyl-1,2 distearoylglycerol + UDP in the cytosol. Stearoyl-UDP-glucosyltransferase monoglucosyl, no gene assigned.
- Monoglucosyl-1,2 distearoylglycerol + UDPglucose => Diglucosyl-1,2 distearoylglycerol + H+ + UDP in the cytosol. Stearoyl-UDP-glucosyltransferase diglucosyl, no gene assigned.
- 24 CDPglycerol + Diglucosyl-1,2 distearoylglycerol <=> 24 CMP + 24 H+ + Stearoyllipoteichoic acid (n=24), linked, unsubstituted in the cytosol. stearoyl-lipoteichoic acid synthesis (n=24), linked, unsubstituted (EC 2.7.8.12), no gene assigned.
- Stearoyllipoteichoic acid (n=24), linked, unsubstituted + 24 UDPglucose <=> 24 H+ + Stearoyllipoteichoic acid (n=24), linked, glucose substituted + 24 UDP in the cytosol. Stearoyl-lipoteichoic acsd synthesis n=24 linked glucose substituted, no gene assigned.
- 24 D-alanine + 24 ATP + Stearoyllipoteichoic acid (n=24), linked, unsubstituted => 24 AMP + 24 H2O + 24 Diphosphate + Stearoyllipoteichoic acid (n=24), linked, D-alanine substituted in the cytosol. Stearoyl-lipoteichoic acid synthesis n=24 unlinked D-alanine substituted, no gene assigned.
- Stearoyllipoteichoic acid (n=24), linked, unsubstituted + 24 UDP-N-acetyl-alpha-D-glucosamine(2-) <=> 24 H+ + Stearoyllipoteichoic acid (n=24), linked, N-acetyl-D-glucosamine + 24 UDP in the cytosol. stearoyl-lipoteichoic acid synthesis (n=24), linked, N-acetylglucosamine substituted (EC 2.7.8.-), encoded by BA20089_RS05435.
- 24 CDPglycerol + Diglucosyl-1,2 dianteisoheptadecanoylglycerol <=> Anteisoheptadecanoyllipoteichoic acid (n=24), linked, unsubstituted + 24 CMP + 24 H+ in the cytosol. anteisoheptadecanoyl-lipoteichoic acid synthesis (n=24), linked, unsubstituted (EC 2.7.8.12), no gene assigned.
- Anteisoheptadecanoyllipoteichoic acid (n=24), linked, unsubstituted + 24 UDPglucose <=> Anteisoheptadecanoyllipoteichoic acid (n=24), linked, glucose substituted + 24 H+ + 24 UDP in the cytosol. Anteisoheptadecanoyl-lipoteichoic acid synthesis n=24 linked glucose substituted, no gene assigned.
- Anteisoheptadecanoyllipoteichoic acid (n=24), linked, unsubstituted + 24 D-alanine + 24 ATP => Anteisoheptadecanoyllipoteichoic acid (n=24), linked, D-alanine substituted + 24 AMP + 24 H2O + 24 Diphosphate in the cytosol. Anteisoheptadecanoyl-lipoteichoic acid synthesis n=24 unlinked D-alanine substituted, no gene assigned.
- Anteisoheptadecanoyllipoteichoic acid (n=24), linked, unsubstituted + 24 UDP-N-acetyl-alpha-D-glucosamine(2-) <=> Anteisoheptadecanoyllipoteichoic acid (n=24), linked, N-acetyl-D-glucosamine + 24 H+ + 24 UDP in the cytosol. anteisoheptadecanoyl-lipoteichoic acid synthesis (n=24), linked, N-acetylglucosamine substituted (EC 2.7.8.-), encoded by BA20089_RS05435.
- Myristoyllipoteichoic acid (n=24), linked, unsubstituted + 24 UDP-N-acetyl-alpha-D-glucosamine(2-) <=> 24 H+ + Myristoyllipoteichoic acid (n=24), linked, N-acetyl-D-glucosamine + 24 UDP in the cytosol. myristoyl-lipoteichoic acid synthesis (n=24), linked, N-acetylglucosamine substituted (EC 2.7.8.-), encoded by BA20089_RS05435.
- Palmitoyllipoteichoic acid (n=24), linked, unsubstituted + 24 UDP-N-acetyl-alpha-D-glucosamine(2-) <=> 24 H+ + Palmitoyllipoteichoic acid (n=24), linked, N-acetyl-D-glucosamine + 24 UDP in the cytosol. palmitoyl-lipoteichoic acid synthesis (n=24), linked, N-acetylglucosamine substituted (EC 2.7.8.-), encoded by BA20089_RS05435.
- Anteisopentadecanoyllipoteichoic acid (n=24), linked, unsubstituted + 24 UDP-N-acetyl-alpha-D-glucosamine(2-) <=> Anteisopentadecanoyllipoteichoic acid (n=24), linked, N-acetyl-D-glucosamine + 24 H+ + 24 UDP in the cytosol. anteisopentadecanoyl-lipoteichoic acid synthesis (n=24), linked, N-acetylglucosamine substituted (EC 2.7.8.-), encoded by BA20089_RS05435.
- Isotetradecanoyllipoteichoic acid (n=24), linked, unsubstituted + 24 UDP-N-acetyl-alpha-D-glucosamine(2-) <=> 24 H+ + Isotetradecanoyllipoteichoic acid (n=24), linked, N-acetyl-D-glucosamine + 24 UDP in the cytosol. isotetradecanoyl-lipoteichoic acid synthesis (n=24), linked, N-acetylglucosamine substituted (EC 2.7.8.-), encoded by BA20089_RS05435.
- Isopentadecanoyllipoteichoic acid (n=24), linked, unsubstituted + 24 UDP-N-acetyl-alpha-D-glucosamine(2-) <=> 24 H+ + Isopentadecanoyllipoteichoic acid (n=24), linked, N-acetyl-D-glucosamine + 24 UDP in the cytosol. isopentadecanoyl-lipoteichoic acid synthesis (n=24), linked, N-acetylglucosamine substituted (EC 2.7.8.-), encoded by BA20089_RS05435.
- Isohexadecanoyllipoteichoic acid (n=24), linked, unsubstituted + 24 UDP-N-acetyl-alpha-D-glucosamine(2-) <=> 24 H+ + Isohexadecanoyllipoteichoic acid (n=24), linked, N-acetyl-D-glucosamine + 24 UDP in the cytosol. isohexadecanoyl-lipoteichoic acid synthesis (n=24), linked, N-acetylglucosamine substituted (EC 2.7.8.-), encoded by BA20089_RS05435.
- H+ + NADPH + UDP-N-acetyl-3-O-(1-carboxyvinyl)-D-glucosamine => NADP+ + UDP-N-acetylmuramate in the cytosol. UDP-N-acetylenolpyruvoylglucosamine reductase (EC 1.1.1.158), encoded by BA20089_RS06210.
- L-alanine + ATP + UDP-N-acetylmuramate => ADP + H+ + phosphate + UDP-N-acetylmuramoyl-L-alanine in the cytosol. UDP-N-acetylmuramoyl-L-alanine synthetase (EC 6.3.2.8), encoded by murC [BA20089_RS01960].
- ATP + D-Glutamate + UDP-N-acetylmuramoyl-L-alanine => ADP + H+ + phosphate + UDP-N-acetylmuramoyl-L-alanyl-D-glutamate in the cytosol. UDP-N-acetylmuramoyl-L-alanyl-D-glutamate synthetase (EC 6.3.2.9), encoded by murD [BA20089_RS01945].
- meso-2,6-Diaminoheptanedioate + ATP + UDP-N-acetylmuramoyl-L-alanyl-D-glutamate => ADP + H+ + phosphate + UDP-N-acetylmuramoyl-L-alanyl-D-gamma-glutamyl-meso-2,6-diaminopimelate in the cytosol. UDP-N-acetylmuramoyl-L-alanyl-D-glutamyl-meso-2,6-diaminopimelate synthetase (EC 6.3.2.13), encoded by BA20089_RS01930.
- D-Alanyl-D-alanine + ATP + UDP-N-acetylmuramoyl-L-alanyl-D-gamma-glutamyl-meso-2,6-diaminopimelate => ADP + H+ + phosphate + UDP-N-acetylmuramoyl-L-alanyl-D-glutamyl-meso-2,6-diaminopimeloyl-D-alanyl-D-alanine in the cytosol. UDP-N-acetylmuramoyl-L-alanyl-D-glutamyl-meso-2,6-diaminopimeloyl-D-alanyl-D-alanine synthetase (EC 6.3.2.15), no gene assigned.
- Farnesyl diphosphate + 8 Isopentenyl diphosphate => 8 Diphosphate + Undecaprenyl diphosphate in the cytosol. Undecaprenyl diphosphate synthase (EC 2.5.1.31), no gene assigned.

Genes: BA20089_RS05435, glmU, glnA, mraY, BA20089_RS07030, BA20089_RS01250, glmM, BA20089_RS03810, BA20089_RS00605, BA20089_RS01930, BA20089_RS01955, murD, murC, BA20089_RS06210, BA20089_RS03325